Organism: Brassica oleracea
Source: MapMan bin assignment (PLAZA 5.0)

Genes assigned to this bin (1):
- BolC3t18571H

MapMan bin: RNA processing > organelle machinery > ribonuclease activities > exo-/endoribonuclease (RNase J)
Identifier: 16.11.1.4
Parent bin: RNA processing > organelle machinery > ribonuclease activities
